MapMan bin: DNA damage response > nonhomologous end-joining (NHEJ) repair
Species: Vanilla planifolia
Database: MapMan bin assignment (PLAZA 5.0)
Identifier: 14.4
Parent bin: DNA damage response
Child terms with annotated genes: DNA damage response > nonhomologous end-joining (NHEJ) repair > Ku70-Ku80 helicase complex (2); DNA damage response > nonhomologous end-joining (NHEJ) repair > KU-helicase-associated DNA exonuclease (WEX) (1); DNA damage response > nonhomologous end-joining (NHEJ) repair > LIG4-XRCC4 ligase complex (2); DNA damage response > nonhomologous end-joining (NHEJ) repair > DNA ligase (LIG6) (1)

DNA damage response > nonhomologous end-joining (NHEJ) repair > Ku70-Ku80 helicase complex (2):
- HPP92_015930
- HPP92_027818

DNA damage response > nonhomologous end-joining (NHEJ) repair > KU-helicase-associated DNA exonuclease (WEX) (1):
HPP92_022603

DNA damage response > nonhomologous end-joining (NHEJ) repair > LIG4-XRCC4 ligase complex (2):
- HPP92_021964
- HPP92_023529

DNA damage response > nonhomologous end-joining (NHEJ) repair > DNA ligase (LIG6) (1):
HPP92_008231
